Pectin degradation in Phocaeicola salanitronis DSM 18170

Class: Glycan metabolism. Proteins placed by automatic annotation (unreviewed entries).

Sub-pathway: 2-dehydro-3-deoxy-D-gluconate from pectin
Step 1 of 5: pectinesterase (EC 3.1.1.11). Genes: Bacsa_2603 (F0QZ91), Bacsa_2624 (F0QZB1)
  [(1->4)-alpha-D-galacturonosyl methyl ester](n) + n H2O = [(1->4)-alpha-D-galacturonosyl](n) + n methanol + n H(+) [RHEA:22380]
Step 4 of 5: 5-dehydro-4-deoxy-D-glucuronate isomerase (EC 5.3.1.17). Genes: kduI (Bacsa_2601, F0QZ89)
  5-dehydro-4-deoxy-D-glucuronate = 3-deoxy-D-glycero-2,5-hexodiulosonate [RHEA:23896]
